MapMan bin: Protein modification > ADP-ribosylation > poly(ADP-ribose) glycohydrolase (PARG)
Species: Sorghum bicolor
Database: MapMan bin assignment (PLAZA 5.0)
Identifier: 18.5.2
Parent bin: Protein modification > ADP-ribosylation

Genes assigned to this bin (1):
- LOC8080160 (poly(ADP-ribose) glycohydrolase 1)
